Purine nucleoside salvage in Kluyveromyces dobzhanskii CBS 2104

Class: Purine metabolism. Proteins placed by automatic annotation (unreviewed entries).

Member: purine-nucleoside phosphorylase (EC 2.4.2.1). Genes: KLDO_g1580 (A0A0A8L4X7)
  a purine D-ribonucleoside + phosphate = a purine nucleobase + alpha-D-ribose 1-phosphate [RHEA:19805]
